Glycogen biosynthesis in Rariglobus hedericola

Class: Glycan biosynthesis. Proteins placed by automatic annotation (unreviewed entries).

Member: starch synthase (EC 2.4.1.21). Genes: glgA (FPL22_10575, A0A556QIV7), glgA (FPL22_02340, A0A556QNG7)
  [(1->4)-alpha-D-glucosyl](n) + ADP-alpha-D-glucose = [(1->4)-alpha-D-glucosyl](n+1) + ADP + H(+) [RHEA:18189]
Other members. Genes: glgB (FPL22_05530, A0A556QQ70)
